Base excision repair - Methylacidiphilum kamchatkense
KEGG pathway mkc03410
Organism: Methylacidiphilum kamchatkense (Prokaryotes > Bacteria > Verrucomicrobiota > Methylacidiphilum)
Projected from a reference pathway through KEGG orthologs, so not all of it need apply to this organism.
Class: Genetic Information Processing > Replication and repair

[Genes]
* kam1_976: N-glycosylase/DNA lyase [K03660; EC 3.2.2.-, 4.2.99.18]
* kam1_591: DNA-(apurinic or apyrimidinic site) lyase/endonuclease III [K10773; EC 3.2.2.-, 4.2.99.18]
* kam1_1371: A/G-specific DNA-adenine glycosylase [K03575; EC 3.2.2.31]
* kam1_1219: DNA-3-methyladenine glycosylase [K03652; EC 3.2.2.21]
* kam1_1144: DNA polymerase [K21929; EC 3.2.2.27]
* kam1_1237: uracil-DNA glycosylase family 4 [K21929; EC 3.2.2.27]
* kam1_1234: endonuclease IV [K01151; EC 3.1.21.2]
* kam1_1730: DNA ligase (NAD+) [K01972; EC 6.5.1.2]
